GDP-L-fucose biosynthesis via de novo pathway in Leeuwenhoekiella aestuarii

Class: Nucleotide-sugar biosynthesis. Proteins placed by automatic annotation (unreviewed entries).

Sub-pathway: GDP-L-fucose from GDP-alpha-D-mannose
Step 2 of 2: GDP-L-fucose synthase (EC 1.1.1.271). Genes: fcl (DSM04_10571, A0A4Q0NQZ6)
  GDP-beta-L-fucose + NADP(+) = GDP-4-dehydro-alpha-D-rhamnose + NADPH + H(+) [RHEA:18885]
